Organism: Saliniradius amylolyticus HMF8227, genome GCF_003143555.1 (Gammaproteobacteria); 8 of 12 orthologous groups of one pathway present.

- RlmE, 23S rRNA U2552 (ribose-2'-O)-methylase RlmE/FtsJ (COG0293; EC 2.1.1.166): HMF8227_RS08625 (WP_109339800.1, 206 aa)
  uridine(2552) in 23S rRNA + S-adenosyl-L-methionine = 2'-O-methyluridine(2552) in 23S rRNA + S-adenosyl-L-homocysteine + H(+)
- RlmH, 23S rRNA pseudoU1915 N3-methylase RlmH (COG1576; EC 2.1.1.177): HMF8227_RS04765 (WP_109339092.1, 156 aa)
  pseudouridine(1915) in 23S rRNA + S-adenosyl-L-methionine = N(3)-methylpseudouridine(1915) in 23S rRNA + S-adenosyl-L-homocysteine + H(+)
- RlmK, 23S rRNA G2069 N7-methylase RlmK or C1962 C5-methylase RlmI (COG1092; EC 2.1.1.264): HMF8227_RS07115 (WP_109339516.1, 697 aa)
  guanosine(2069) in 23S rRNA + S-adenosyl-L-methionine = N(2)-methylguanosine(2069) in 23S rRNA + S-adenosyl-L-homocysteine + H(+)
- RlmL, 23S rRNA G2445 N2-methylase RlmL (COG0116; EC 2.1.1.173): HMF8227_RS07115 (WP_109339516.1, 697 aa)
  guanosine(2445) in 23S rRNA + S-adenosyl-L-methionine = N(2)-methylguanosine(2445) in 23S rRNA + S-adenosyl-L-homocysteine + H(+)
- RlmM, 23S rRNA C2498 (ribose-2'-O)-methylase RlmM (COG2933; EC 2.1.1.186): HMF8227_RS05090 (WP_109339148.1, 352 aa)
  cytidine(2498) in 23S rRNA + S-adenosyl-L-methionine = 2'-O-methylcytidine(2498) in 23S rRNA + S-adenosyl-L-homocysteine + H(+)
- RlmN, 23S rRNA A2503 and tRNA A37 adenine C2-methylase RlmN (COG0820; EC 2.1.1.192): HMF8227_RS11185 (WP_109340251.1, 374 aa)
  (1) adenosine(2503) in 23S rRNA + 2 reduced [2Fe-2S]-[ferredoxin] + 2 S-adenosyl-L-methionine = 2-methyladenosine(2503) in 23S rRNA + 5'-deoxyadenosine + L-methionine + 2 oxidized [2Fe-2S]-[ferredoxin] + S-adenosyl-L-homocysteine. (2) adenosine(37) in tRNA + 2 reduced [2Fe-2S]-[ferredoxin] + 2 S-adenosyl-L-methionine = 2-methyladenosine(37) in tRNA + 5'-deoxyadenosine + L-methionine + 2 oxidized [2Fe-2S]-[ferredoxin] + S-adenosyl-L-homocysteine
- RlhA, 23S rRNA C2501 and tRNA U34 5'-hydroxylation protein RlhA/YrrN/YrrO (COG0826): HMF8227_RS11980 (WP_109340398.1, 437 aa)
- RluA, 23S rRNA- or tRNA-specific pseudouridine synthase RluA (COG0564; EC 5.4.99.28;EC 5.4.99.29): HMF8227_RS02760 (WP_109338722.1, 219 aa), HMF8227_RS07750 (WP_109339638.1, 316 aa), HMF8227_RS09835 (WP_109341072.1, 237 aa), HMF8227_RS10750 (WP_204101095.1, 246 aa), HMF8227_RS10935 (WP_109340204.1, 323 aa)
  uridine(32) in tRNA = pseudouridine(32) in tRNA; uridine(746) in 23S rRNA = pseudouridine(746) in 23S rRNA
Not found in this genome: RlmF (COG3129), RlmJ (COG2961), MrnC (COG1939), YhaM (COG3481)

Pathway or system: 23S rRNA modification.
